Other glycan degradation - Pelecanus crispus (Dalmatian pelican)
KEGG pathway pcri00511
Organism: Pelecanus crispus (Dalmatian pelican) (Eukaryotes > Animals > Birds > other Neoaves)
The steps and any description are KEGG's general ones. This genome's genes are matched to them by orthology.
Class: Metabolism > Glycan biosynthesis and metabolism

Genes:
  NEU2 (104029444): sialidase-2 [K12357; EC 3.2.1.18]
  NEU4 (104031684): sialidase-4 [K12357; EC 3.2.1.18]
  GLB1 (104027981): beta-galactosidase [K12309; EC 3.2.1.23]
  HEXB (104024104): beta-hexosaminidase subunit beta [K12373; EC 3.2.1.52]
  HEXA (104036735): beta-hexosaminidase subunit alpha [K12373; EC 3.2.1.52]
  HEXD (104028899): hexosaminidase D [K14459; EC 3.2.1.52]
  MAN2C1 (104027520): alpha-mannosidase 2C1 [K01191; EC 3.2.1.24]
  MAN2B2 (104038894): epididymis-specific alpha-mannosidase [K12312; EC 3.2.1.24]
  MANBA (104032225): beta-mannosidase [K01192; EC 3.2.1.25]
  FUCA1 (104024135): tissue alpha-L-fucosidase [K01206; EC 3.2.1.51]
  FUCA2 (104024659): plasma alpha-L-fucosidase [K01206; EC 3.2.1.51]
  AGA (104030614): N(4)-(beta-N-acetylglucosaminyl)-L-asparaginase [K01444; EC 3.5.1.26]
  104027773: LOW QUALITY PROTEIN: glucosylceramidase-like [K01201; EC 3.2.1.45]
  GBA1 (104037316): glucosylceramidase [K01201; EC 3.2.1.45]
  GBA2 (104024737): non-lysosomal glucosylceramidase [K17108; EC 3.2.1.45]
